Organism: Daucus carota
Source: MapMan bin assignment (PLAZA 5.0)

Genes assigned to this bin (2):
- DCAR_012564
- DCAR_018501

MapMan bin: External stimuli response > toxic compounds > arsenic > glutathione-mediated detoxification > phytochelatin synthase (PCS)
Identifier: 26.7.2.3.1
Parent bin: External stimuli response > toxic compounds > arsenic > glutathione-mediated detoxification
